Pathway: Pentose phosphate pathway - Kwoniella shandongensis
KEGG pathway ksn00030
Organism: Kwoniella shandongensis (Eukaryotes > Fungi > Basidiomycetes > Tremellomycetes)
Projected from a reference pathway through KEGG orthologs, so not all of it need apply to this organism.
Only part of this genome's gene assignments is listed here.
Class: Metabolism > Carbohydrate metabolism

The pentose phosphate pathway is a process of glucose turnover that produces NADPH as reducing equivalents and pentoses as essential parts of nucleotides. There are two different phases in the pathway. One is irreversible oxidative phase in which glucose-6P is converted to ribulose-5P by oxidative decarboxylation, and NADPH is generated. The other is reversible non-oxidative phase in which phosphorylated sugars are interconverted to generate xylulose-5P, ribulose-5P, and ribose-5P. Phosphoribosyl pyrophosphate (PRPP) formed from ribose-5P is an activated compound used in the biosynthesis of histidine and purine/pyrimidine nucleotides. This pathway map also shows the Entner-Doudoroff pathway where 6-P-gluconate is dehydrated and then cleaved into pyruvate and glyceraldehyde-3P.

Pentose phosphate pathway, non-oxidative phase, fructose-6P => ribose-5P (module M00007, complete in this genome)
(1) D-Fructose 6-phosphate + D-Glyceraldehyde 3-phosphate <=> D-Erythrose 4-phosphate + D-Xylulose 5-phosphate (R01067, EC 2.2.1.1). Catalysed by transketolase: CI109_106608 (43592441).
(2) D-Erythrose 4-phosphate + D-Fructose 6-phosphate <=> Sedoheptulose 7-phosphate + D-Glyceraldehyde 3-phosphate. Sedoheptulose 7-phosphate + D-Glyceraldehyde 3-phosphate <=> D-Erythrose 4-phosphate + D-Fructose 6-phosphate (R08575, EC 2.2.1.2). Catalysed by transaldolase: CI109_106722 (43586323), CI109_100604 (43588772).
(3) Sedoheptulose 7-phosphate + D-Glyceraldehyde 3-phosphate <=> D-Ribose 5-phosphate + D-Xylulose 5-phosphate (R01641, EC 2.2.1.1). Catalysed by transketolase: CI109_106608.
(4) D-Xylulose 5-phosphate <=> D-Ribulose 5-phosphate. D-Ribulose 5-phosphate <=> D-Xylulose 5-phosphate (R01529, EC 5.1.3.1). Catalysed by ribulose-phosphate 3-epimerase: CI109_105193 (43587335).
(5) D-Ribulose 5-phosphate <=> D-Ribose 5-phosphate. D-Ribose 5-phosphate <=> D-Ribulose 5-phosphate (R01056, EC 5.3.1.6). Catalysed by ribose 5-phosphate isomerase A: CI109_106457 (43587939); ribose 5-phosphate isomerase B: CI109_105215 (43587357).

Pentose phosphate pathway (Pentose phosphate cycle) (module M00004, partly present)
(1) beta-D-Glucose 6-phosphate => D-Glucono-1,5-lactone 6-phosphate. Reaction R02736 or R10907.
(2) D-Glucono-1,5-lactone 6-phosphate => 6-Phospho-D-gluconate. D-Glucono-1,5-lactone 6-phosphate + H2O <=> 6-Phospho-D-gluconate (R02035, EC 3.1.1.31). Catalysed by 6-phosphogluconolactonase: CI109_102982 (43585471), CI109_103485 (43589909).
(3) 6-Phospho-D-gluconate => D-Ribulose 5-phosphate. 6-Phospho-D-gluconate + NADP+ <=> D-Ribulose 5-phosphate + CO2 + NADPH + H+ (R01528, EC 1.1.1.44). Catalysed by 6-phosphogluconate dehydrogenase: CI109_106959 (43586088), CI109_102177 (43588962). Alternatively: 6-Phospho-D-gluconate + NAD+ <=> D-Ribulose 5-phosphate + CO2 + NADH + H+ (R10221, EC 1.1.1.343). Catalysed by 6-phosphogluconate dehydrogenase: CI109_106959, CI109_102177.
(4) D-Ribulose 5-phosphate <=> D-Xylulose 5-phosphate. Reaction R01529 (CI109_105193), as in step 4 of module M00007.
(5) From the product of step 3: D-Ribulose 5-phosphate <=> D-Ribose 5-phosphate. Reaction R01056 (CI109_106457, CI109_105215), as in step 5 of module M00007.
(6) D-Ribose 5-phosphate + D-Xylulose 5-phosphate <=> Sedoheptulose 7-phosphate + D-Glyceraldehyde 3-phosphate. Reaction R01641 (CI109_106608), as in step 3 of module M00007.
(7) Sedoheptulose 7-phosphate + D-Glyceraldehyde 3-phosphate <=> D-Erythrose 4-phosphate + D-Fructose 6-phosphate. Reaction R08575 (CI109_106722, CI109_100604), as in step 2 of module M00007.
(8) D-Erythrose 4-phosphate + D-Xylulose 5-phosphate <=> D-Fructose 6-phosphate + D-Glyceraldehyde 3-phosphate. Reaction R01067 (CI109_106608), as in step 1 of module M00007.
(9) D-Fructose 6-phosphate <=> alpha-D-Glucose 6-phosphate. alpha-D-Glucose 6-phosphate <=> D-Fructose 6-phosphate (R13199, EC 5.3.1.9). Catalysed by glucose-6-phosphate isomerase: CI109_100495 (43586962).
(10) alpha-D-Glucose 6-phosphate <=> beta-D-Glucose 6-phosphate (R02739, EC 5.3.1.9). Catalysed by glucose-6-phosphate isomerase: CI109_100495.

Formaldehyde assimilation, ribulose monophosphate pathway (module M00345, partly present)
(1) D-Ribulose 5-phosphate + Formaldehyde <=> D-arabino-Hex-3-ulose 6-phosphate. Reaction R05338.
(2) D-arabino-Hex-3-ulose 6-phosphate <=> D-Fructose 6-phosphate. Reaction R05339.
(3) D-Fructose 6-phosphate => D-Fructose 1,6-bisphosphate. ATP + D-Fructose 6-phosphate <=> ADP + D-Fructose 1,6-bisphosphate (R00756, EC 2.7.1.11). Catalysed by 6-phosphofructokinase 1: CI109_106019 (43589230).
(4) D-Fructose 1,6-bisphosphate <=> D-Glyceraldehyde 3-phosphate. D-Fructose 1,6-bisphosphate <=> Glycerone phosphate + D-Glyceraldehyde 3-phosphate (R01068, EC 4.1.2.13). Catalysed by fructose-bisphosphate aldolase, class II: CI109_105205 (43587347), CI109_100117 (43592146).

Further reactions
  D-Ribose 5-phosphate <=> 5-Phospho-alpha-D-ribose 1-diphosphate. ATP + D-Ribose 5-phosphate <=> AMP + 5-Phospho-alpha-D-ribose 1-diphosphate (R01049, EC 2.7.6.1). Catalysed by ribose-phosphate pyrophosphokinase: CI109_103607 (43586002), CI109_100791 (43590327).
  D-Xylulose 5-phosphate => D-Glyceraldehyde 3-phosphate. D-Xylulose 5-phosphate + Orthophosphate <=> Acetyl phosphate + D-Glyceraldehyde 3-phosphate + H2O (R01621, EC 4.1.2.9). Catalysed by xylulose-5-phosphate/fructose-6-phosphate phosphoketolase: CI109_105421 (43587443), CI109_103562 (43589833).
  D-Fructose 1,6-bisphosphate => D-Fructose 6-phosphate. D-Fructose 1,6-bisphosphate + H2O <=> D-Fructose 6-phosphate + Orthophosphate (R00762, EC 3.1.3.11). Catalysed by fructose-1,6-bisphosphatase I: CI109_101920 (43590713).
  alpha-D-Glucose 6-phosphate <=> beta-D-Fructose 6-phosphate (R02740, EC 5.3.1.9). Catalysed by glucose-6-phosphate isomerase: CI109_100495.
  D-Glucono-1,5-lactone => D-Gluconic acid. D-Glucono-1,5-lactone + H2O <=> D-Gluconic acid (R01519, EC 3.1.1.17). Catalysed by gluconolactonase: CI109_106106 (43591648).
  alpha-D-Ribose 1-phosphate <=> D-Ribose 5-phosphate (R01057, EC 5.4.2.2). Catalysed by phosphoglucomutase: CI109_103226 (43585717).

Modules complete in this genome
  PRPP biosynthesis, ribose-5P => PRPP (M00005)
  Pentose phosphate pathway, non-oxidative phase, fructose-6P => ribose-5P (M00007)
